Organism: Arabidopsis thaliana
Source: MapMan bin assignment (PLAZA 5.0)

Genes assigned to this bin (2):
- AT2G46290 (Transducin/WD40 repeat-like superfamily protein)
- TRIP-1 (TGF-beta receptor interacting protein 1)

MapMan bin: Protein biosynthesis > translation initiation > Pre-Initiation Complex (PIC) module > eIF3 mRNA-to-PIC binding complex > component eIF3i
Identifier: 17.4.1.3.9
Parent bin: Protein biosynthesis > translation initiation > Pre-Initiation Complex (PIC) module > eIF3 mRNA-to-PIC binding complex
